Organism: Microbacterium laevaniformans. Proteins placed by automatic annotation (unreviewed entries).

Member: tRNA (guanine(46)-N(7))-methyltransferase (EC 2.1.1.33). Genes: trmB (Mlaev_02099, A0A150HCX1)
  guanosine(46) in tRNA + S-adenosyl-L-methionine = N(7)-methylguanosine(46) in tRNA + S-adenosyl-L-homocysteine [RHEA:42708]

Pathway: N(7)-methylguanine-tRNA biosynthesis (trna modification) in Microbacterium laevaniformans.
